Gut microbiome atlas model msp_0643: Pentose phosphate pathway
Organism: unclassified Clostridiales 5 (metagenomic species pangenome msp_0643)
13 reactions.
The model file names no subsystems; reactions are grouped by the subsystem or pathway that their identifiers have in BiGG, VMH, KEGG or MetaCyc, so a group may be only a fragment of its pathway.

- ATP + D-Ribose => ADP + ribose-5-phosphate in the cytosol. ATP:D-ribose 5-phosphotransferase (EC 2.7.1.15), no gene assigned.
- ATP + ribose-5-phosphate => AMP + PRPP in the cytosol. ATP:D-ribose-5-phosphate pyrophosphotransferase (EC 2.7.6.1), no gene assigned.
- ribose-5-phosphate <=> D-Ribulose5-phosphate in the cytosol. D-Ribose-5-phosphate ketol-isomerase (EC 5.3.1.6), no gene assigned.
- D-Ribulose5-phosphate <=> D-Xylulose5-phosphate in the cytosol. D-Ribulose-5-phosphate 3-epimerase (EC 5.1.3.1), no gene assigned.
- Ribose 1-phosphate <=> ribose-5-phosphate in the cytosol. D-Ribose 1,5-phosphomutase (EC 5.4.2.2, 5.4.2.7), no gene assigned.
- ATP + 2-keto-3-deoxygluconate => ADP + 2-Keto-3-deoxy-6-phosphogluconate in the cytosol. ATP:2-dehydro-3-deoxy-D-gluconate 6-phosphotransferase (EC 2.7.1.45), no gene assigned.
- 2-Keto-3-deoxy-6-phosphogluconate <=> Pyruvate + Glyceraldehyde3-phosphate in the cytosol. 2-dehydro-3-deoxy-D-gluconate-6-phosphate (EC 4.1.2.14), no gene assigned.
- deoxyribose-5-phosphate <=> Acetaldehyde + Glyceraldehyde3-phosphate in the cytosol. 2-Deoxy-D-ribose-5-phosphate acetaldehyde-lyase (EC 4.1.2.4), no gene assigned.
- Glyceraldehyde3-phosphate + Sedoheptulose7-phosphate => ribose-5-phosphate + D-Xylulose5-phosphate in the cytosol. Sedoheptulose-7-phosphate:D-glyceraldehyde-3-phosphate (EC 2.2.1.1), no gene assigned.
- ATP + GLCN => ADP + 6-Phospho-D-gluconate in the cytosol. ATP:D-Gluconate 6-phosphotransferase (EC 2.7.1.12), no gene assigned.
- deoxyribose-1-phosphate <=> deoxyribose-5-phosphate in the cytosol. 2-Deoxy-D-ribose 1-phosphate 1,5-phosphomutase (EC 5.4.2.7), no gene assigned.
- ADP + deoxyribose-5-phosphate <=> ATP + Thyminose in the cytosol. Deoxyribokinase (EC 2.7.1.15), no gene assigned.
- ATP + Glycerate => ADP + 2-Phospho-D-glycerate in the cytosol. glycerate kinase (EC 2.7.1.31), no gene assigned.